CTP biosynthesis via de novo pathway in Oxalobacter formigenes OXCC13

Class: Pyrimidine metabolism. Proteins placed by automatic annotation (unreviewed entries).

Sub-pathway: UDP from UMP (UMPK route)
Step 1 of 1: UMP kinase (EC 2.7.4.22). Genes: pyrH (OFBG_00268, C3X7R4)
  UMP + ATP = UDP + ADP [RHEA:24400]

Sub-pathway: CTP from UDP
Step 2 of 2: CTP synthase (glutamine hydrolyzing) (EC 6.3.4.2). Genes: pyrG (OFBG_00929, C3X9M5)
  UTP + L-glutamine + ATP + H2O = CTP + L-glutamate + ADP + phosphate + 2 H(+) [RHEA:26426]
  L-glutamine + H2O = L-glutamate + NH4(+) [RHEA:15889]
  UTP + NH4(+) + ATP = CTP + ADP + phosphate + 2 H(+) [RHEA:16597]
